Cell cycle organisation > mitosis and meiosis > sister chromatid separation > cohesin loading > SCC2-SCC4 adherin complex
Tripterygium wilfordii, MapMan bin assignment (PLAZA 5.0)

Identifier: 13.3.4.2.1
Parent bin: Cell cycle organisation > mitosis and meiosis > sister chromatid separation > cohesin loading
Child terms with annotated genes: Cell cycle organisation > mitosis and meiosis > sister chromatid separation > cohesin loading > SCC2-SCC4 adherin complex > adherin (SCC2) (1); Cell cycle organisation > mitosis and meiosis > sister chromatid separation > cohesin loading > SCC2-SCC4 adherin complex > adherin (SCC4) (1)

Cell cycle organisation > mitosis and meiosis > sister chromatid separation > cohesin loading > SCC2-SCC4 adherin complex > adherin (SCC2) (1):
- TWI60G0125

Cell cycle organisation > mitosis and meiosis > sister chromatid separation > cohesin loading > SCC2-SCC4 adherin complex > adherin (SCC4) (1):
TWI31G0750
